Butanoate metabolism in Paraburkholderia piptadeniae

Class: Lipid metabolism. Proteins placed by automatic annotation (unreviewed entries).

Member: hydroxybutyrate-dimer hydrolase (EC 3.1.1.22). Genes: BN2476_80146 (A0A1N7RMC5)
  (3R)-hydroxybutanoate dimer + H2O = 2 (R)-3-hydroxybutanoate + H(+) [RHEA:10172]
